One subsystem of Path2Models BMID000000140253, a genome-scale metabolic model of Rahnella sp. (strain Y9602): 1 reaction and 1 gene.
The model assigns no subsystems; reactions are grouped by the KEGG pathway of their KEGG reaction, so a group may be only a fragment of its pathway. Arrows are two-way because the pipeline did not curate directions.

1. (1S,2R)-1-C-(indol-3-yl)glycerol 3-phosphate D-glyceraldehyde-3-phosphate-lyase, EC 4.1.2.8, 4.2.1.20
   indole + D-glyceraldehyde 3-phosphate ⇌ (1S,2R)-1-C-(indol-3-yl)glycerol 3-phosphate(2-)  (intracellular)
   Genes: Rahaq_2622

Subsystem: Benzoxazinoid biosynthesis